Organism: Selaginella moellendorffii
Source: MapMan bin assignment (PLAZA 5.0)

Genes assigned to this bin (1):
- SMO115G0269

MapMan bin: Protein homeostasis > ubiquitin-proteasome system > ubiquitin-fold protein conjugation > SUMO conjugation (sumoylation) > SUMO E3 ligase activities > E3 ligase (SIZ1)
Identifier: 19.2.2.2.4.1
Parent bin: Protein homeostasis > ubiquitin-proteasome system > ubiquitin-fold protein conjugation > SUMO conjugation (sumoylation) > SUMO E3 ligase activities
